One subsystem of AGORA2 Tannerella forsythia ATCC 43037, a genome-scale metabolic model of Tannerella forsythia ATCC 43037, version 2.01: 51 reactions and 27 genes.

1. deoxycytidine kinase, EC 2.7.1.74
   ATP + Deoxycytidine <-> ADP + dCMP + H+  (cytosol)

2. Cytidylate Kinase (dCMP), EC 2.7.4.13, 2.7.4.14, 2.7.4.25
   ATP + dCMP <-> ADP + dCDP  (cytosol)
   Genes: g.26084.CDS.950

3. adenylate kinase (dCTP)
   AMP + dCTP <-> ADP + dCDP  (cytosol)
   Genes: 203275.8.1954_17.peg

4. Adenylate Kinase, EC 2.7.4.3
   AMP + ATP <-> 2 ADP  (cytosol)
   Genes: 203275.8.1954_17.peg

5. adenylate kinase (dTTP)
   AMP + dTTP <-> ADP + dTDP  (cytosol)
   Genes: 203275.8.1954_17.peg

6. Adentylate Kinase (GTP), EC 2.7.4.10, 2.7.4.4
   AMP + GTP <-> ADP + GDP  (cytosol)
   Genes: 203275.8.1954_17.peg

7. Adenylate Cyclase, EC 4.6.1.1
   ATP -> 3,5-cyclic AMP(1-) + Diphosphate  (cytosol)
   Genes: (g.26084.CDS.2122 or g.26084.CDS.1754 or g.26084.CDS.1428 or g.26084.CDS.1506 or g.26084.CDS.1417) or (g.26084.CDS.2122 or g.26084.CDS.1417 or g.26084.CDS.1506 or g.26084.CDS.1428 or g.26084.CDS.1754)

8. Adenylosuccinate Synthase, EC 6.3.4.4
   L-aspartate + GTP + IMP -> N6-(1,2-Dicarboxyethyl)-AMP + GDP + 2 H+ + phosphate  (cytosol)
   Genes: 203275.8.1377.peg

9. AMP nucleosidase, EC 3.2.2.4
   AMP + H2O -> Adenine + alpha-D-Ribose 5-phosphate  (cytosol)
   Genes: g.26084.CDS.2401

10. Purine-Nucleoside Phosphorylase (Adenosine), EC 2.4.2.1
   Adenosine + phosphate <-> Adenine + alpha-D-Ribose 1-phosphate  (cytosol)
   Genes: g.26084.CDS.1211 or g.26084.CDS.868

11. Purine-Nucleoside Phosphorylase (Xanthosine), EC 2.4.2.-, 2.4.2.1
   phosphate + xanthosine <-> alpha-D-Ribose 1-phosphate + Xanthine  (cytosol)
   Genes: g.26084.CDS.1211 or g.26084.CDS.868

12. 3, 5-Bisphosphate Nucleotidase, EC 3.1.3.7, 3.1.3.97
   H2O + adenosine 3,5-bismonophosphate(4-) -> AMP + phosphate  (cytosol)

13. CTP Synthase (NH3), EC 6.3.4.2
   ATP + Ammonium + UTP -> ADP + CTP + 2 H+ + phosphate  (cytosol)
   Genes: g.26084.CDS.2284 or g.26084.CDS.1290

14. adenylate kinase (CTP)
   AMP + CTP <-> ADP + CDP  (cytosol)
   Genes: 203275.8.1954_17.peg

15. Cytidylate Kinase (CMP), EC 2.7.4.14, 2.7.4.25
   ATP + CMP <-> ADP + CDP  (cytosol)
   Genes: g.26084.CDS.950

16. Ribonucleoside-Diphosphate Reductase (CDP), EC 1.17.4.1
   CDP + Reduced thioredoxin -> dCDP + H2O + Oxidized thioredoxin  (cytosol)
   Genes: g.26084.CDS.1854 or g.26084.CDS.1978

17. ribonucleoside-triphosphate reductase (CTP), EC 1.17.4.2
   CTP + Reduced thioredoxin -> dCTP + H2O + Oxidized thioredoxin  (cytosol)
   Genes: g.26084.CDS.725

18. ATPcytidine 5-Phosphotransferase, EC 2.7.1.213, 2.7.1.48
   ATP + Cytidine -> ADP + CMP + H+  (cytosol)
   Genes: g.26084.CDS.1498

19. cytidine kinase (GTP), EC 2.7.1.213, 2.7.1.48
   Cytidine + GTP -> CMP + GDP + H+  (cytosol)
   Genes: g.26084.CDS.1498

20. ITPcytidine 5-phosphotransferase, EC 2.7.4.14
   Cytidine + ITP(3-) -> CMP + H+ + IDP(3-)  (cytosol)
   Genes: g.26084.CDS.950

21. UTPcytidine 5-phosphotransferase, EC 2.7.1.48
   Cytidine + UTP -> CMP + H+ + UDP  (cytosol)
   Genes: g.26084.CDS.1498

22. Deoxyguanylate Kinase (dGMP:ATP), EC 2.7.4.12, 2.7.4.13, 2.7.4.8
   ATP + dGMP <-> ADP + dGDP  (cytosol)
   Genes: g.26084.CDS.365 or g.26084.CDS.365

23. adenylate kinase (dGTP)
   AMP + dGTP <-> ADP + dGDP  (cytosol)
   Genes: 203275.8.1954_17.peg

24. Deoxyuridine Phosphorylase, EC 2.4.2.1, 2.4.2.2, 2.4.2.3, 2.4.2.4
   Deoxyuridine + phosphate <-> 2-Deoxy-D-ribose 1-phosphate + uracil  (cytosol)
   Genes: g.26084.CDS.868 or g.26084.CDS.1211

25. IMP Dehydrogenase, EC 1.1.1.205
   H2O + IMP + NAD+ -> H+ + NADH + Xanthosine 5-phosphate  (cytosol)
   Genes: 203275.8.390_21.peg

26. GMP Synthase, EC 6.3.5.2
   ATP + L-glutamine + H2O + Xanthosine 5-phosphate -> AMP + L-glutamate + GMP + 2 H+ + Diphosphate  (cytosol)
   Genes: 203275.8.1855_17.peg

27. Guanylate Kinase (GMP:ATP), EC 2.7.4.8
   ATP + GMP <-> ADP + GDP  (cytosol)
   Genes: g.26084.CDS.365 or g.26084.CDS.365

28. guanylate kinase (GMPdATP), EC 2.7.4.8
   dATP + GMP <-> dADP + GDP  (cytosol)
   Genes: g.26084.CDS.365

29. adenylate kinase (dATP)
   AMP + dATP <-> ADP + dADP  (cytosol)
   Genes: 203275.8.1954_17.peg

30. ATP:AMP Phosphotransferase Ec:2.7.4.11
   ATP + dAMP(2-) <-> ADP + dADP  (cytosol)
   Genes: g.26084.CDS.1517

31. 5-Nucleotidase (GMP), EC 3.1.3.5
   GMP + H2O -> Guanosine + phosphate  (cytosol)
   Genes: g.26084.CDS.1986

32. 5-Nucleotidase (XMP), EC 3.1.3.5
   H2O + Xanthosine 5-phosphate -> phosphate + xanthosine  (cytosol)
   Genes: g.26084.CDS.1986

33. 5-Nucleotidase (dAMP), EC 3.1.3.5, 3.1.3.89
   dAMP(2-) + H2O -> 2-deoxyadenosine + phosphate  (cytosol)
   Genes: g.26084.CDS.1986

34. 5-Nucleotidase (AMP), EC 3.1.3.5
   AMP + H2O -> Adenosine + phosphate  (cytosol)
   Genes: g.26084.CDS.1986

35. Adenosine Kinase, EC 2.7.1.20, 2.7.1.74
   Adenosine + ATP -> ADP + AMP + H+  (cytosol)
   Genes: g.26084.CDS.424

36. 5-Nucleotidase (dGMP), EC 3.1.3.5, 3.1.3.89
   dGMP + H2O -> Deoxyguanosine + phosphate  (cytosol)
   Genes: g.26084.CDS.1986

37. guanosine-3,5-bis(diphosphate) 3-diphosphatase, EC 3.1.7.2
   H2O + Guanosine 3,5-bis(diphosphate) -> GDP + Diphosphate  (cytosol)
   Genes: g.26084.CDS.409

38. Ribonucleoside-Diphosphate Reductase (ADP), EC 1.17.4.1
   ADP + Reduced thioredoxin -> dADP + H2O + Oxidized thioredoxin  (cytosol)
   Genes: g.26084.CDS.1854 or g.26084.CDS.1978

39. Ribonucleoside-Diphosphate Reductase (GDP), EC 1.17.4.1
   GDP + Reduced thioredoxin -> dGDP + H2O + Oxidized thioredoxin  (cytosol)
   Genes: g.26084.CDS.1854 or g.26084.CDS.1978

40. Ribonucleoside-Diphosphate Reductase (UDP), EC 1.17.4.1
   Reduced thioredoxin + UDP -> dUDP + H2O + Oxidized thioredoxin  (cytosol)
   Genes: g.26084.CDS.1854 or g.26084.CDS.1978

41. adenylate kinase (dUTP)
   AMP + dUTP <-> ADP + dUDP  (cytosol)
   Genes: 203275.8.1954_17.peg

42. ATP:dUMP Phosphotransferase, EC 3.2.1.18
   ATP + dUMP <-> ADP + dUDP  (cytosol)
   Genes: g.26084.CDS.365

43. ribonucleoside-triphosphate reductase (ATP), EC 1.17.4.2
   ATP + Reduced thioredoxin -> dATP + H2O + Oxidized thioredoxin  (cytosol)
   Genes: g.26084.CDS.725

44. ribonucleoside-triphosphate reductase (GTP), EC 1.17.4.2
   GTP + Reduced thioredoxin -> dGTP + H2O + Oxidized thioredoxin  (cytosol)
   Genes: g.26084.CDS.725

45. Nucleoside triphosphate tripolyhydrolase, EC 3.1.5.1
   dGTP + H2O -> Deoxyguanosine + triphosphate(5-)  (cytosol)
   Genes: g.26084.CDS.1204

46. adenylate kinase (Inorganic triphosphate), EC 2.7.4.3
   AMP + triphosphate(5-) <-> ADP + Diphosphate  (cytosol)
   Genes: g.26084.CDS.1517

47. ribonucleoside-triphosphate reductase (UTP), EC 1.17.4.2
   Reduced thioredoxin + UTP -> dUTP + H2O + Oxidized thioredoxin  (cytosol)
   Genes: g.26084.CDS.725

48. Thymidylate Synthase, EC 2.1.1.45
   dUMP + 5,10-Methylenetetrahydrofolate -> 7,8-Dihydrofolate + dTMP  (cytosol)
   Genes: 203275.8.895_20.peg

49. DTMP Kinase, EC 2.7.4.12, 2.7.4.13, 2.7.4.9
   ATP + dTMP -> ADP + dTDP  (cytosol)

50. UMP Kinase, EC 2.7.4.14, 2.7.4.22, 2.7.4.4
   ATP + UMP <-> ADP + UDP  (cytosol)
   Genes: 203275.8.peg.867

51. Uridine triphosphate:AMP phosphotransferase, EC 2.7.4.10
   AMP + UTP <-> ADP + UDP  (cytosol)
   Genes: 203275.8.1954_17.peg

Genes: 203275.8.1954_17.peg, g.26084.CDS.1517, g.26084.CDS.2122, g.26084.CDS.1754, g.26084.CDS.1428, g.26084.CDS.1506, g.26084.CDS.1417, g.26084.CDS.424, 203275.8.1377.peg, g.26084.CDS.2401, g.26084.CDS.2284, g.26084.CDS.1290, g.26084.CDS.1498, g.26084.CDS.950, g.26084.CDS.365, g.26084.CDS.868, g.26084.CDS.1211, 203275.8.1855_17.peg, 203275.8.390_21.peg, g.26084.CDS.1986, g.26084.CDS.1204, g.26084.CDS.409, g.26084.CDS.1854, g.26084.CDS.1978, g.26084.CDS.725, 203275.8.895_20.peg, 203275.8.peg.867

Subsystem: Nucleotide interconversion